Glycine cleavage in Nocardiopsis alba ATCC BAA-2165

Genome GCF_000294515.1 (Actinomycetota); 5 of 5 orthologous groups present.

- GcvP1, Glycine cleavage system protein P (pyridoxal-binding), N-terminal domain (COG0403; EC 1.4.4.2): B005_RS18505 (WP_041562232.1, 947 aa)
  N(6)-[(R)-lipoyl]-L-lysyl-[glycine-cleavage complex H protein] + glycine + H(+) = N(6)-[(R)-S(8)-aminomethyldihydrolipoyl]-L-lysyl-[glycine-cleavage complex H protein] + CO2
- GcvP2, Glycine cleavage system protein P (pyridoxal-binding), C-terminal domain (COG1003; EC 1.4.4.2): B005_RS18505 (WP_041562232.1, 947 aa)
  N(6)-[(R)-lipoyl]-L-lysyl-[glycine-cleavage complex H protein] + glycine + H(+) = N(6)-[(R)-S(8)-aminomethyldihydrolipoyl]-L-lysyl-[glycine-cleavage complex H protein] + CO2
- GcvT, Glycine cleavage system protein T (aminomethyltransferase) (COG0404; EC 2.1.2.10): B005_RS14950 (WP_014909541.1, 371 aa)
  N(6)-[(R)-S(8)-aminomethyldihydrolipoyl]-L-lysyl-[protein] + (6S)-5,6,7,8-tetrahydrofolate = N(6)-[(R)-dihydrolipoyl]-L-lysyl-[protein] + (6R)-5,10-methylene-5,6,7,8-tetrahydrofolate + NH4(+)
- GcvH, Glycine cleavage system protein H (lipoate-binding) (COG0509): B005_RS14945 (WP_014908997.1, 126 aa)
- Lpd, Dihydrolipoyl dehydrogenase (COG1249; EC 1.8.1.4): B005_RS00590 (WP_014912445.1, 458 aa), B005_RS05085 (WP_014908434.1, 462 aa), B005_RS08030 (WP_014909882.1, 468 aa), B005_RS22730 (WP_014912816.1, 452 aa)
  N(6)-[(R)-dihydrolipoyl]-L-lysyl-[protein] + NAD(+) = N(6)-[(R)-lipoyl]-L-lysyl-[protein] + NADH + H(+)
